Steroid degradation in Geobacter sp. (strain M21)
Subsystem of Path2Models BMID000000141169, a genome-scale metabolic model of Geobacter sp. (strain M21). It holds 10 reactions and 1 gene.
The model assigns no subsystems; reactions are grouped by the KEGG pathway of their KEGG reaction, so a group may be only a fragment of its pathway. Arrows are two-way because the pipeline did not curate directions.

1. 3-Oxo-5alpha-steroid:(acceptor) delta4-oxidoreductase, EC 1.3.99.5
   5alpha-androstane-3,17-dione + an oxidized electron acceptor ⇌ androstenedione + AH2  (intracellular)
   KEGG R01834

2. androstenedione:acceptor Delta1-oxidoreductase, EC 1.3.99.4
   androstenedione + an oxidized electron acceptor ⇌ AH2 + androsta-1,4-diene-3,17-dione  (intracellular)
   KEGG R09884

3. androsta-1,4-diene-3,17-dione,NADH:oxygen oxidoreductase (9alpha-hydroxylating), EC 1.14.13.142
   H2O + 9alpha-hydroxyandrosta-1,4-diene-3,17-dione + NAD(+) ⇌ H(+) + NADH(2-) + androsta-1,4-diene-3,17-dione + dioxygen  (intracellular)
   KEGG R09860

4. dehydroepiandrosterone:NAD+ oxidoreductase, EC 1.1.1.145, 1.1.1.51
   H(+) + NADH(2-) + 5-androstene-3,17-dione ⇌ dehydroepiandrosterone + NAD(+)  (intracellular)
   Genes: MetaCyc_GHKM_2156_MONOMER
   KEGG R09957

5. cholest-4-en-3-one,NADH:oxygen oxidoreductase (26-hydroxylating), EC 1.14.13.141
   H2O + 3-oxocholest-4-en-26-ol + NAD(+) ⇌ H(+) + NADH(2-) + dioxygen + cholest-4-en-3-one  (intracellular)
   KEGG R09859

6. 3,4-Dihydroxy-9,10-secoandrosta-1,3,5(10)-triene-9,17-dione:oxygen 4,5-oxidoreductase (decyclizing), EC 1.13.11.25
   H(+) + 3-Hydroxy-5,9,17-trioxo-4,5:9,10-disecoandrosta-1(10),2-dien-4-oate ⇌ 3,4-dihydroxy-9,10-secoandrosta-1,3,5(10)-triene-9,17-dione + dioxygen  (intracellular)
   KEGG R04597

7. 3-hydroxy-9,10-secoandrosta-1,3,5(10)-triene-9,17-dione,FMNH2:oxygen oxidoreductase, EC 1.14.14.12
   H(+) + H2O + 3,4-dihydroxy-9,10-secoandrosta-1,3,5(10)-triene-9,17-dione + flavin mononucleotide ⇌ FMNH2 + dioxygen + 3-hydroxy-9,10-secoandrosta-1,3,5(10)-triene-9,17-dione  (intracellular)
   KEGG R09819

8. R09885
   3-hydroxy-9,10-secoandrosta-1,3,5(10)-triene-9,17-dione ⇌ 9alpha-hydroxyandrosta-1,4-diene-3,17-dione  (intracellular)
   KEGG R09885

9. Testosterone:NADP+ 17-oxidoreductase, EC 1.1.1.239, 1.1.1.51, 1.1.1.62, 1.1.1.63, 1.1.1.64
   H(+) + androstenedione + NADPH ⇌ testosterone + NADP(+)  (intracellular)
   Genes: MetaCyc_GHKM_2156_MONOMER
   KEGG R01838

10. 4,5:9,10-diseco-3-hydroxy-5,9,17-trioxoandrosta-1(10),2-diene-4-oate hydrolase ( (2Z,4Z)-2-hydroxyhexa-2,4-dienoate-forming), EC 3.7.1.17
   H2O + 3-Hydroxy-5,9,17-trioxo-4,5:9,10-disecoandrosta-1(10),2-dien-4-oate ⇌ H(+) + 2-Hydroxy-cis-hex-2,4-dienoate + 9,17-dioxo-1,2,3,4,10,19-hexanorandrostan-5-oate  (intracellular)
   KEGG R09883